Cell cycle organisation > organellar DNA replication > single-stranded DNA (ssDNA) maintenance > ssDNA-binding protein (SSB)
Calamus simplicifolius, MapMan bin assignment (PLAZA 5.0)

Identifier: 13.5.5.1
Parent bin: Cell cycle organisation > organellar DNA replication > single-stranded DNA (ssDNA) maintenance

Genes assigned to this bin (2):
- CALSI_Maker00017591
- CALSI_Maker00020971
